Organism: Trichoderma reesei QM6a. Proteins placed by automatic annotation (unreviewed entries).

Sub-pathway: thiamine diphosphate from thiamine
Step 1 of 1: thiamine diphosphokinase (EC 2.7.6.2). Genes: TRIREDRAFT_58613 (G0REP9)
  thiamine + ATP = thiamine diphosphate + AMP + H(+) [RHEA:11576]

Sub-pathway: thiamine phosphate from 4-amino-2-methyl-5-diphosphomethylpyrimidine and 4-methyl-5-(2-phosphoethyl)-thiazole
Step 1 of 1: thiamine phosphate synthase (EC 2.5.1.3); hydroxyethylthiazole kinase (EC 2.7.1.50). Genes: TRIREDRAFT_75992 (G0RD18)
  2-[(2R,5Z)-2-carboxy-4-methylthiazol-5(2H)-ylidene]ethyl phosphate + 4-amino-2-methyl-5-(diphosphooxymethyl)pyrimidine + 2 H(+) = thiamine phosphate + CO2 + diphosphate [RHEA:47844]
  2-(2-carboxy-4-methylthiazol-5-yl)ethyl phosphate + 4-amino-2-methyl-5-(diphosphooxymethyl)pyrimidine + 2 H(+) = thiamine phosphate + CO2 + diphosphate [RHEA:47848]
  4-methyl-5-(2-phosphooxyethyl)-thiazole + 4-amino-2-methyl-5-(diphosphooxymethyl)pyrimidine + H(+) = thiamine phosphate + diphosphate [RHEA:22328]
  5-(2-hydroxyethyl)-4-methylthiazole + ATP = 4-methyl-5-(2-phosphooxyethyl)-thiazole + ADP + H(+) [RHEA:24212]

Not placed at a step:
Member. Genes: nmt1 (TRIREDRAFT_121620, G0RIJ8)
  N(6)-(pyridoxal phosphate)-L-lysyl-[4-amino-5-hydroxymethyl-2-methylpyrimidine phosphate synthase] + L-histidyl-[4-amino-5-hydroxymethyl-2-methylpyrimidine phosphate synthase] + 2 Fe(3+) + 4 H2O = L-lysyl-[4-amino-5-hydroxymethyl-2-methylpyrimidine phosphate synthase] + (2S)-2-amino-5-hydroxy-4-oxopentanoyl-[4-amino-5-hydroxymethyl-2-methylpyrimidine phosphate synthase] + 4-amino-2-methyl-5-(phosphooxymethyl)pyrimidine + 3-oxopropanoate + 2 Fe(2+) + 2 H(+) [RHEA:65756]

Pathway: thiamine diphosphate biosynthesis (cofactor biosynthesis) in Trichoderma reesei QM6a.
